# Homologous recombination - Pseudoalteromonas sp. MT33b
KEGG pathway psmb03440
Organism: Pseudoalteromonas sp. MT33b (Prokaryotes > Bacteria > other Gammaproteobacteria > Pseudoalteromonas)
Derived from the reference map by orthology, which does not show that the pathway is active here.
Only part of this genome's gene assignments is listed here.
Class: Genetic Information Processing > Replication and repair

Homologous recombination (HR) is essential for the accurate repair of DNA double-strand breaks (DSBs), potentially lethal lesions. HR takes place in the late S-G2 phase of the cell cycle and involves the generation of a single-stranded region of DNA, followed by strand invasion, formation of a Holliday junction, DNA synthesis using the intact strand as a template, branch migration and resolution. It is investigated that RecA/Rad51 family proteins play a central role. The breast cancer susceptibility protein Brca2 and the RecQ helicase BLM (Bloom syndrome mutated) are tumor suppressors that maintain genome integrity, at least in part, through HR.

Genes
- pnp (H3302_04980): polyribonucleotide nucleotidyltransferase [K00962; EC 2.7.7.8]
- ruvC (H3302_09315): crossover junction endodeoxyribonuclease RuvC [K01159; EC 3.1.21.10]
- dnaB (H3302_13680): replicative DNA helicase [K02314; EC 5.6.2.3]
- dnaG (H3302_02715): DNA primase [K02316; EC 2.7.7.101]
- polA (H3302_01825): DNA polymerase I [K02335; EC 2.7.7.7]
- dnaE (H3302_05370): DNA polymerase III subunit alpha [K02337; EC 2.7.7.7]
- dnaN (H3302_00010): DNA polymerase III subunit beta [K02338; EC 2.7.7.7]
- H3302_12485: DNA polymerase III subunit chi [K02339; EC 2.7.7.7]
- holA (H3302_10195): DNA polymerase III subunit delta [K02340; EC 2.7.7.7]
- H3302_08840: DNA polymerase III subunit delta' [K02341; EC 2.7.7.7]
- H3302_03300: DNA polymerase III subunit epsilon [K02342; EC 2.7.7.7]
- H3302_07505: DNA polymerase III subunit epsilon [K02342; EC 2.7.7.7]
- dnaQ (H3302_09935): DNA polymerase III subunit epsilon [K02342; EC 2.7.7.7]
- dnaX (H3302_09695): DNA polymerase III subunit gamma/tau [K02343; EC 2.7.7.7]
- priB (H3302_13735): primosomal replication protein N [K02686]
- ssb (H3302_13965): single-stranded DNA-binding protein [K03111]
- ruvB (H3302_09305): holliday junction DNA helicase RuvB [K03551; EC 5.6.2.4]
- recA (H3302_03245): recombination protein RecA [K03553]
- recD (H3302_09180): exodeoxyribonuclease V alpha subunit [K03581; EC 3.1.11.5]
- recB (H3302_09185): exodeoxyribonuclease V beta subunit [K03582; EC 3.1.11.5]
- recC (H3302_09190): exodeoxyribonuclease V gamma subunit [K03583; EC 3.1.11.5]
- recO (H3302_11550): DNA repair protein RecO (recombination protein O) [K03584]
- recF (H3302_00015): DNA replication and repair protein RecF [K03629]
- recN (H3302_09575): DNA repair protein RecN (Recombination protein N) [K03631]
- H3302_17365: RecQ family ATP-dependent DNA helicase [K03654; EC 5.6.2.4]
- recG (H3302_13570): ATP-dependent DNA helicase RecG [K03655; EC 5.6.2.4]
- uvrD (H3302_00710): ATP-dependent DNA helicase UvrD/PcrA/SRS2 [K03657; EC 5.6.2.4]
- priA (H3302_14085): primosomal protein N' (replication factor Y) (superfamily II helicase) [K04066; EC 5.6.2.4]
- recJ (H3302_03755): single-stranded-DNA-specific exonuclease [K07462; EC 3.1.-.-]
